Organism: Manihot esculenta
Source: MapMan bin assignment (MapMan store resource 540)

Genes assigned to this bin (3):
- LOC110620850 (light-harvesting complex-like protein 3 isotype 1, chloroplastic)
- LOC110609302 (light-harvesting complex-like protein 3 isotype 2, chloroplastic)
- LOC110600645 (light-harvesting complex-like protein 3 isotype 1, chloroplastic)

MapMan bin: Photosynthesis > photophosphorylation > photosystem II > assembly > LHCII-stabilizing factor  (SEP3)
Identifier: 1.1.1.3.21
Parent bin: Photosynthesis > photophosphorylation > photosystem II > assembly
